Pyruvate metabolism - Corynebacterium doosanense
KEGG pathway cdo00620
Organism: Corynebacterium doosanense (Prokaryotes > Bacteria > Actinomycetota > Corynebacterium)
The steps and any description are KEGG's general ones. This genome's genes are matched to them by orthology.
Class: Metabolism > Carbohydrate metabolism

Pyruvate oxidation, pyruvate => acetyl-CoA (module M00307, complete in this genome)
Step 1: Pyruvate + Thiamin diphosphate => 2-(alpha-Hydroxyethyl)thiamine diphosphate. Pyruvate + Thiamin diphosphate <=> 2-(alpha-Hydroxyethyl)thiamine diphosphate + CO2 (R00014, EC 1.2.4.1). Catalysed by pyruvate dehydrogenase E1 component: CDOO_09845.
Step 2: 2-(alpha-Hydroxyethyl)thiamine diphosphate + Enzyme N6-(lipoyl)lysine <=> [Dihydrolipoyllysine-residue acetyltransferase] S-acetyldihydrolipoyllysine + Thiamin diphosphate (R03270, EC 1.2.4.1). Catalysed by pyruvate dehydrogenase E1 component: CDOO_09845.
Step 3: [Dihydrolipoyllysine-residue acetyltransferase] S-acetyldihydrolipoyllysine <=> Acetyl-CoA + Enzyme N6-(dihydrolipoyl)lysine. Acetyl-CoA + Enzyme N6-(dihydrolipoyl)lysine <=> CoA + [Dihydrolipoyllysine-residue acetyltransferase] S-acetyldihydrolipoyllysine (R02569, EC 2.3.1.12). Catalysed by pyruvate dehydrogenase E2 component (dihydrolipoyllysine-residue acetyltransferase): CDOO_09650.
  Alternative to steps 1-3: Pyruvate => Acetyl-CoA. Pyruvate + CoA + NAD+ <=> Acetyl-CoA + CO2 + NADH + H+ (R00209, EC 1.2.1.104). Catalysed by pyruvate dehydrogenase E1 component: CDOO_09845; dihydrolipoyl dehydrogenase: CDOO_02200; pyruvate dehydrogenase E2 component (dihydrolipoyllysine-residue acetyltransferase): CDOO_09650.
Step 4: Enzyme N6-(dihydrolipoyl)lysine <=> Enzyme N6-(lipoyl)lysine. Enzyme N6-(dihydrolipoyl)lysine + NAD+ <=> Enzyme N6-(lipoyl)lysine + NADH + H+ (R07618, EC 1.8.1.4). Catalysed by dihydrolipoyl dehydrogenase: CDOO_02200.

Phosphate acetyltransferase-acetate kinase pathway, acetyl-CoA => acetate (module M00579, complete in this genome)
Step 1: Acetyl-CoA <=> Acetyl phosphate. Acetyl-CoA + Orthophosphate <=> CoA + Acetyl phosphate (R00230, EC 2.3.1.8). Catalysed by phosphate acetyltransferase: CDOO_11985.
Step 2: Acetyl phosphate <=> Acetate. ATP + Acetate <=> ADP + Acetyl phosphate (R00315, EC 2.7.2.1). Catalysed by acetate kinase: CDOO_11980.

CAM (Crassulacean acid metabolism), dark (module M00168, complete in this genome)
Step 1: Phosphoenolpyruvate + CO2 => Oxaloacetate. Orthophosphate + Oxaloacetate <=> H2O + Phosphoenolpyruvate + CO2 (R00345, EC 4.1.1.31). Catalysed by phosphoenolpyruvate carboxylase: CDOO_01440.
Step 2: Oxaloacetate <=> (S)-Malate. (S)-Malate + NAD+ <=> Oxaloacetate + NADH + H+ (R00342, EC 1.1.1.37). Catalysed by malate dehydrogenase: CDOO_10520.

Further reactions
  Phosphoenolpyruvate => Pyruvate. ATP + Pyruvate <=> ADP + Phosphoenolpyruvate (R00200, EC 2.7.1.40). Catalysed by pyruvate kinase: CDOO_09125, CDOO_12745.
  Acetyl phosphate => Acetate. Acetyl phosphate + H2O <=> Acetate + Orthophosphate (R00317, EC 3.6.1.7). Catalysed by acylphosphatase: CDOO_09015.
  Acetyl-CoA => Acetoacetyl-CoA. 2 Acetyl-CoA <=> CoA + Acetoacetyl-CoA (R00238, EC 2.3.1.9). Catalysed by acetyl-CoA C-acetyltransferase: CDOO_04710, CDOO_09025, CDOO_10580, CDOO_12500.
  Acetyl-CoA => (S)-Malate. (S)-Malate + CoA <=> Acetyl-CoA + H2O + Glyoxylate (R00472, EC 2.3.3.9). Catalysed by malate synthase: CDOO_04520.
  Pyruvate => Oxaloacetate. ATP + Pyruvate + HCO3- <=> ADP + Orthophosphate + Oxaloacetate (R00344, EC 6.4.1.1). Catalysed by pyruvate carboxylase: CDOO_03470.
  Pyruvate => Acetate. Pyruvate + Ubiquinone + H2O <=> Acetate + Ubiquinol + CO2 (R03145, EC 1.2.5.1). Catalysed by pyruvate dehydrogenase (quinone): CDOO_11435.
  Acetate <=> Acetyl-CoA. Succinyl-CoA + Acetate <=> Acetyl-CoA + Succinate (R10343, EC 2.8.3.18). Catalysed by succinyl-CoA:acetate CoA-transferase: CDOO_11230.
  Acetyl-CoA => Malonyl-CoA. ATP + Acetyl-CoA + HCO3- <=> ADP + Orthophosphate + Malonyl-CoA (R00742, EC 6.4.1.2). Catalysed by acetyl-CoA/propionyl-CoA/long-chain acyl-CoA carboxylase, biotin carboxylase, biotin carboxyl carrier protein: CDOO_03485, CDOO_04550.
  Acetyl-CoA => alpha-Isopropylmalate. alpha-Isopropylmalate + CoA <=> Acetyl-CoA + 3-Methyl-2-oxobutanoic acid + H2O (R01213, EC 2.3.3.13). Catalysed by 2-isopropylmalate synthase: CDOO_01525.
  Phosphoenolpyruvate => Pyruvate. Nucleoside triphosphate + Pyruvate <=> NDP + Phosphoenolpyruvate (R02320, EC 2.7.1.40). Catalysed by pyruvate kinase: CDOO_09125, CDOO_12745.
  Oxaloacetate <=> Phosphoenolpyruvate. GTP + Oxaloacetate <=> GDP + Phosphoenolpyruvate + CO2 (R00431, EC 4.1.1.32). Catalysed by phosphoenolpyruvate carboxykinase (GTP): CDOO_12505.
  Oxaloacetate <=> Phosphoenolpyruvate. ITP + Oxaloacetate <=> IDP + Phosphoenolpyruvate + CO2 (R00726, EC 4.1.1.32). Catalysed by phosphoenolpyruvate carboxykinase (GTP): CDOO_12505.
  (S)-Malate <=> Fumarate. (S)-Malate <=> Fumarate + H2O (R01082, EC 4.2.1.2). Catalysed by fumarate hydratase, class II: aspA (CDOO_04895).
  (S)-Malate <=> Oxaloacetate. (S)-Malate + FAD <=> Oxaloacetate + FADH2 (R01257, EC 1.1.5.4). Catalysed by malate dehydrogenase (quinone): CDOO_08780.
  (S)-Lactate <=> Pyruvate. (S)-Lactate + NAD+ <=> Pyruvate + NADH + H+ (R00703, EC 1.1.1.27). Catalysed by L-lactate dehydrogenase: ldh (CDOO_08975).
  Ethanol <=> Acetaldehyde. Ethanol + NADP+ <=> Acetaldehyde + NADPH + H+ (R00746, EC 1.1.1.2). Catalysed by alcohol dehydrogenase (NADP+): CDOO_00675.
  Acetaldehyde <=> Acetate. Acetaldehyde + NADP+ + H2O <=> Acetate + NADPH + H+ (R00711, EC 1.2.1.-). Catalysed by aldehyde dehydrogenase: CDOO_12265.
  Ethanol <=> Acetaldehyde. Ethanol + NAD+ <=> Acetaldehyde + NADH + H+ (R00754, EC 1.1.1.1). Catalysed by alcohol dehydrogenase, propanol-preferring: CDOO_00295.
  (R)-S-Lactoylglutathione => (R)-Lactate. (R)-S-Lactoylglutathione + H2O <=> Glutathione + (R)-Lactate (R01736, EC 3.1.2.6). Catalysed by hydroxyacylglutathione hydrolase: CDOO_07915.

Modules complete in this genome
  Phosphate acetyltransferase-acetate kinase pathway, acetyl-CoA => acetate (M00579)
  CAM (Crassulacean acid metabolism), dark (M00168)
  Pyruvate oxidation, pyruvate => acetyl-CoA (M00307)
